Pathway: Drug metabolism - other enzymes - Aphelocoma coerulescens (scrub jay)
KEGG pathway acoe00983
Organism: Aphelocoma coerulescens (scrub jay) (Eukaryotes > Animals > Birds > Passeriformes)
Genes are placed on KEGG's reference pathway by orthology. The organism may not use every step.
Only part of this genome's gene assignments is listed here.
Class: Metabolism > Xenobiotics biodegradation and metabolism

## Reactions
- Capecitabine (JAN/USP/INN) => 5'-Deoxy-5-fluorocytidine. Capecitabine + H2O <=> 5'-Deoxy-5-fluorocytidine + 1-Pentanol + CO2 (R08220, EC 3.1.1.1). Catalysed by carboxylesterase 1: 138117067; carboxylesterase 2: 138116824.
- 5'-Deoxy-5-fluorocytidine => Doxifluridine (JP19/INN). 5'-Deoxy-5-fluorocytidine + H2O <=> 5'-Deoxy-5-fluorouridine + Ammonia (R08221, EC 3.5.4.5). Catalysed by cytidine deaminase: CDA (138121326).
- Doxifluridine (JP19/INN) => Fluorouracil (JP19/USP/INN). 5'-Deoxy-5-fluorouridine + Orthophosphate <=> 5-FU + 5-Deoxyribose-1-phosphate (R08222, EC 2.4.2.4). Catalysed by thymidine phosphorylase: TYMP (138104507).
- Fluorouracil (JP19/USP/INN) => 5,6-Dihydro-5-fluorouracil. 5-FU + NADPH + H+ <=> 5,6-Dihydro-5-fluorouracil + NADP+ (R08226, EC 1.3.1.2). Catalysed by dihydropyrimidine dehydrogenase (NADP+): DPYD (138113828).
- 5,6-Dihydro-5-fluorouracil => alpha-Fluoro-beta-ureidopropionic acid. 5,6-Dihydro-5-fluorouracil + H2O <=> alpha-Fluoro-beta-ureidopropionic acid (R08227, EC 3.5.2.2). Catalysed by dihydropyrimidinase: DPYS (138105394).
- alpha-Fluoro-beta-ureidopropionic acid => alpha-Fluoro-beta-alanine. alpha-Fluoro-beta-ureidopropionic acid + H2O <=> alpha-Fluoro-beta-alanine + CO2 + Ammonia (R08228, EC 3.5.1.6). Catalysed by beta-ureidopropionase: UPB1 (138119334).
- Fluorouracil (JP19/USP/INN) <=> 5-Fluorouridine. 5-FU + alpha-D-Ribose 1-phosphate <=> 5-Fluorouridine + Orthophosphate (R08229, EC 2.4.2.3). Catalysed by uridine phosphorylase: UPP1 (138104854), UPP2 (138113261).
- 5-Fluorouridine => 5-Fluorouridine monophosphate. 5-Fluorouridine + ATP <=> 5-Fluorouridine monophosphate + ADP (R08232, EC 2.7.1.48). Catalysed by uridine kinase: 138108822, UCK2 (138113738), UCK1 (138119530), UCKL1 (138120851).
- 5-Fluorouridine monophosphate => 5-Fluorouridine diphosphate. ATP + 5-Fluorouridine monophosphate <=> ADP + 5-Fluorouridine diphosphate (R11891, EC 2.7.4.14). Catalysed by UMP-CMP kinase: CMPK1 (138114185).
- 5-Fluorouridine diphosphate => 5-Fluorodeoxyuridine diphosphate. 5-Fluorodeoxyuridine diphosphate + Thioredoxin disulfide + H2O <=> 5-Fluorouridine diphosphate + Thioredoxin (R11893, EC 1.17.4.1). Catalysed by ribonucleoside-diphosphate reductase subunit M1: RRM1 (138104897); ribonucleoside-diphosphate reductase subunit M2: RRM2B (138105376), RRM2 (138108643).
- 5-Fluorodeoxyuridine diphosphate => 5-Fluorodeoxyuridine triphosphate. ATP + 5-Fluorodeoxyuridine diphosphate <=> ADP + 5-Fluorodeoxyuridine triphosphate (R11895, EC 2.7.4.6). Catalysed by nucleoside-diphosphate kinase: NME7 (138112537), 138120506.
- 5-Fluorodeoxyuridine monophosphate => 5-Fluorodeoxyuridine diphosphate. ATP + 5-Fluorodeoxyuridine monophosphate <=> ADP + 5-Fluorodeoxyuridine diphosphate (R11892, EC 2.7.4.14). Catalysed by UMP-CMP kinase: CMPK1.
- 5-Fluorouridine diphosphate => 5-Fluorouridine triphosphate. ATP + 5-Fluorouridine diphosphate <=> ADP + 5-Fluorouridine triphosphate (R11894, EC 2.7.4.6). Catalysed by nucleoside-diphosphate kinase: NME7, 138120506.
- Fluorouracil (JP19/USP/INN) <=> Floxuridine (USP/INN). 5-FU + 2-Deoxy-D-ribose 1-phosphate <=> 5-Fluorodeoxyuridine + Orthophosphate (R08230, EC 2.4.2.4). Catalysed by thymidine phosphorylase: TYMP.
- Floxuridine (USP/INN) => 5-Fluorodeoxyuridine monophosphate. 5-Fluorodeoxyuridine + ATP <=> 5-Fluorodeoxyuridine monophosphate + ADP (R08233, EC 2.7.1.21). Catalysed by thymidine kinase: TK2 (138117127), TK1 (138119967).
- Fluorouracil (JP19/USP/INN) => 5-Fluorouridine monophosphate. 5-FU + 5-Phospho-alpha-D-ribose 1-diphosphate <=> 5-Fluorouridine monophosphate + Diphosphate (R08231, EC 2.4.2.10). Catalysed by uridine monophosphate synthetase: UMPS (138113153).
- Mercaptopurine (INN) => 6-Thiourate. 6-Mercaptopurine + 2 H2O + 2 Oxygen <=> 6-Thiourate + 2 Hydrogen peroxide (R08235, EC 1.17.3.2). Catalysed by xanthine dehydrogenase/oxidase: XDH (138107728).
- Mercaptopurine (INN) => 6-Methylmercaptopurine. 6-Mercaptopurine + S-Adenosyl-L-methionine <=> 6-Methylmercaptopurine + S-Adenosyl-L-homocysteine (R08236, EC 2.1.1.67). Catalysed by thiopurine S-methyltransferase: TPMT (138106790).
- 6-Methylmercaptopurine => 6-Methylthiopurine 5'-monophosphate ribonucleotide. 6-Methylmercaptopurine + 5-Phospho-alpha-D-ribose 1-diphosphate <=> 6-Methylthiopurine 5'-monophosphate ribonucleotide + Diphosphate (R08238, EC 2.4.2.8). Catalysed by hypoxanthine phosphoribosyltransferase: HPRT1 (138110381).
- Mercaptopurine (INN) => 6-Thioinosine-5'-monophosphate. 6-Mercaptopurine + 5-Phospho-alpha-D-ribose 1-diphosphate <=> 6-Thioinosine-5'-monophosphate + Diphosphate (R08237, EC 2.4.2.8). Catalysed by hypoxanthine phosphoribosyltransferase: HPRT1.
- 6-Thioinosine-5'-monophosphate => 6-Methylthiopurine 5'-monophosphate ribonucleotide. 6-Thioinosine-5'-monophosphate + S-Adenosyl-L-methionine <=> 6-Methylthiopurine 5'-monophosphate ribonucleotide + S-Adenosyl-L-homocysteine (R08239, EC 2.1.1.67). Catalysed by thiopurine S-methyltransferase: TPMT.
- 6-Thioinosine-5'-monophosphate => 6-Thioxanthine 5'-monophosphate. 6-Thioinosine-5'-monophosphate + NAD+ + H2O <=> 6-Thioxanthine 5'-monophosphate + NADH + H+ (R08240, EC 1.1.1.205). Catalysed by IMP dehydrogenase: IMPDH1 (138104501), IMPDH2 (138117856).
- 6-Thioxanthine 5'-monophosphate => 6-Thioguanosine monophosphate. 6-Thioxanthine 5'-monophosphate + ATP + L-Glutamine + H2O <=> 6-Thioguanosine monophosphate + AMP + Diphosphate + L-Glutamate (R08244, EC 6.3.5.2). Catalysed by GMP synthase (glutamine-hydrolysing): GMPS (138114988).
- 6-Thioguanosine monophosphate => 6-Methylthioguanosine monophosphate. 6-Thioguanosine monophosphate + S-Adenosyl-L-methionine <=> 6-Methylthioguanosine monophosphate + S-Adenosyl-L-homocysteine (R08246, EC 2.1.1.67). Catalysed by thiopurine S-methyltransferase: TPMT.
- 6-Mercaptopurine ribonucleoside triphosphate => 6-Thioinosine-5'-monophosphate. 6-Mercaptopurine ribonucleoside triphosphate + H2O <=> 6-Thioinosine-5'-monophosphate + Diphosphate (R08243, EC 3.6.1.66). Catalysed by XTP/dITP diphosphohydrolase: ITPA (138113769).
- Tioguanine (INN) => 6-Thioguanosine monophosphate. Thioguanine + 5-Phospho-alpha-D-ribose 1-diphosphate <=> 6-Thioguanosine monophosphate + Diphosphate (R08245, EC 2.4.2.8). Catalysed by hypoxanthine phosphoribosyltransferase: HPRT1.
- N-Acetylisoniazid => Isonicotinic acid + Acetylhydrazine. N-Acetylisoniazid + H2O <=> Acetylhydrazine + Isonicotinic acid (R08249, EC 3.1.1.1). Catalysed by carboxylesterase 1: 138117067.
- Isoniazid (JP19/USP/INN) => Hydrazine + Isonicotinic acid. Isoniazid + H2O <=> Isonicotinic acid + Hydrazine (R08251, EC 3.1.1.1). Catalysed by carboxylesterase 1: 138117067.
- Irinotecan (INN) => SN-38. Irinotecan + H2O <=> SN-38 + 1,4'-Bipiperidine-1'-carboxylic acid (R08255, EC 3.1.1.1). Catalysed by carboxylesterase 1: 138117067; carboxylesterase 2: 138116824.
- SN-38 => SN38 glucuronide. SN-38 + UDP-glucuronate <=> SN38 glucuronide + UDP (R08259, EC 2.4.1.17). Catalysed by glucuronosyltransferase: 138113452, 138113456.
- SN38 glucuronide => SN-38. SN38 glucuronide + H2O <=> SN-38 + D-Glucuronate (R08260, EC 3.2.1.31). Catalysed by beta-glucuronidase: GUSB (138120687).
- NPC => SN-38. NPC + H2O <=> SN-38 + 4-Amino-1-piperidinecarboxylic acid (R08258, EC 3.1.1.1). Catalysed by carboxylesterase 1: 138117067; carboxylesterase 2: 138116824.
